Post-translational protein modification

Organism: Xenopus tropicalis
Source: Reactome R-XTR-597592; GO: post-translational protein modification (GO:0043687)

Inferred computationally, by protein orthology, from the curated human pathway; names of forms and residue numbers follow that pathway's proteins.

Parent pathway: Metabolism of proteins
Child pathways:
- SUMOylation
- Deubiquitination
- Protein ubiquitination
- Carboxyterminal post-translational modifications of tubulin
- Protein lipoylation
- Post-translational protein phosphorylation
- Post-translational modification: synthesis of GPI-anchored proteins
- Proteasome assembly
- Gamma carboxylation, hypusinylation, hydroxylation, and arylsulfatase activation
- Asparagine N-linked glycosylation
- Protein methylation
- O-linked glycosylation
- Neddylation

Members (sub-pathways included) (803): A0A6I8QNF3, A0A6I8SVG9, A0A6I8SWC6, A0A803JYD8, A0A803K207, LOC100170611, LOC100485548, LOC100485897, LOC100486672, LOC100486870, LOC100487067, LOC100487632, LOC100490508, LOC100490678, LOC100491706, LOC100491968, LOC100492379, LOC100493218, LOC100493232, LOC100494334, LOC100495967, LOC100497191, LOC100497665, LOC100497775, LOC100498553, LOC101730424, LOC101733668, LOC116407737, LOC116409832, LOC116411633, LOC116411635, XB5950141, a4gnt, aaas, abraxas2, actg1, actl6a, actr10, actr1a, actr5, actr8, adam10, adamts1, adamts12, adamts14, adamts15, adamts16, adamts17, adamts18, adamts19, adamts3, adamts4, adamts5, adamts6, adamts7, adamtsl1, adamtsl3, adamtsl4, adrb2, ahsg, alb, alg1, alg12, alg13l, alg14, alg2, alg3, alg5, alg6, alg8, alg9, ambn, amdhd2, amelx, amfr, ankrd28, ano8, apc, apoa1, apoa5, apoe, app, ar, arcn1, areg, arrb1, arrb2, arsd, arsg, arsh, arsi, arsj, arsk, asb1, asb11, asb12, asb2, asb5, asb6, asb9, asxl2, atxn7, aurkb, b3galnt2, b3glct, b3gnt3.2, b3gnt4, b3gnt5, b3gnt7, b3gnt9, b4galnt2, b4galt1.2, b4galt2, b4galt3, b4galt4, b4galt5, b4galt6, b4gat1, babam2, bap1, bet1, bet1l, bglap, birc2, birc5l, blm, bmi1, bmp15, bmp4, bpifb2, brca1, brcc3, btbd6, btrc, c1galt1, c1galt1c1, c4a, calr, calu, cand1, canx, cbx2, cbx4, cbx8, ccdc22, ccn1, ccna1, ccna2, ccnf, ccp110, cdc20, cdc25a, cdc25b, cdc34, cdc73, cdca8, cdh2, cdk1, cetn2, cetn4, cfp, chrdl1, chst10, chst5, chst6, cish, ckap4, cmas, cnih1, cnih3, cog1, cog2, cog3, cog4, cog5, cog6, cog7, cog8, commd1, commd2, commd3, commd4, commd6, cop1, copa, copb1, copb2, cope, copg1, copg2, cops2, cops3, cops4, cops6, cops7b, copz1, copz2, cp, cplx3, crppa, ctbp1, ctr9, ctsa, ctsc, ctsz, cul1, cul2, cul3, cul4a, cul4b, cul5, dag1, dbt, dcaf10, dcaf11, dcaf13, dcaf17, dcaf4, dcaf5, dcaf6, dcaf7, dctn1, dctn3, dctn4, dctn5, dcun1d1, dcun1d2, dcun1d3, dcun1d5, ddb1, ddb2, ddx5, derl1, dhdds, dhps, dhrsx, dlat, dlst, dmac2, dnajc3, dohh, dolk, dolpp1, dpagt1, dph5, dph6, dpm1, dpm2, dpm3, drg1, drg2, dtl, dync1i1, dync1i2, dync1li1, dync1li2, dynll1, eef1a1, eef1akmt1, eef2, eef2kmt, eif5a2, elob, eloc, enam, engase, ep300, epas1, ercc8, esr1, etf1, etfb, etfbkmt, f10, f2, f7, f9, fam20a, fam20c, fbxo10, fbxo11, fbxo15, fbxo2, fbxo21, fbxo22, fbxo27, fbxo30, fbxo31, fbxo32, fbxo4, fbxo40, fbxo41, fbxo44, fbxo7, fbxw4, fbxw7, fbxw9, fcsk, fem1b, fem1c, fga, fgf23.2, fn1, fn3k, foxk2, foxo4, fpgtl, fstl1, fstl3, fuca1, fuca2, furin, fut3, fut5, fut6, fut6.2, fut8, galnt10, galnt11, galnt12, galnt13, galnt14, galnt15, galnt16, galnt17, galnt18, galnt3, galnt4, galnt5, galnt6, galnt7, galnt9, galntl6, gan, gas6, gata3, gcnt1, gcnt7, gcsh, gfpt1, gfpt2, gfus, ggcx, glb1, gmds, gmppa, gmppb, gne, gnpnat1, golga2, golgb1, gorasp1, gosr1, gosr2, gpc3, gps1, gria1, h2ac13, h2ax.2, h2bc11, h2bc21, h4c3, hcfc1, hgs, hif1a, hk1, hnrnpk, hsp90b1, hspa8, icmt, igfbp1, igfbp4, igfbp5, il6, incenp, ino80, ino80d, ino80e, itih2, jmjd4, jmjd6, josd1, josd2, kat2a, kat2b, kbtbd7, kbtbd8, kctd6, kctd7, kdelr1, kdelr2, kdm1b, kdm8, kin, klhl11, klhl13, klhl2, klhl21, klhl41, klhl5, kng1, ktn1, l3mbtl2, large1, large2, leo1, lgals1, lipt1, lipt2, lman1, lman2, lman2l, lmo7, lrrc41, ltbp1, man1a1, man1a2, man1c1, man2a1, manea, map3k7, matn3, mbd5, mbd6, mbtps1, mcrs1, mdc1, mdm2, meltf, men1, mettl21a, mettl22, mgat1, mgat2, mgat3, mgat4b, mgat4c, mgat5, mgat5b, mia3, mpi, msln, mta1, muc1, mvd, mxra8, myc, nanp, nans, napa, napb, napg, ndc1, ndufab1, nedd8, neu1, neu3, neu4, neurl2, nfe2l2, nfrkb, ngly1, nop58, notum, npl, nploc4, npm1, nr1i2, nr5a1, nsf, nub1, nucb1, nup107, nup133, nup153, nup155, nup188, nup205, nup214, nup35, nup37, nup42, nup43, nup50, nup54, nup58, nup62, nup85, nup88, nup93, nup98, ogfod1, otogl2, otub1, otub2, otud3, otud7a, otud7b, p4hb, paf1, pafah1b1, parp1, pcgf2, pcsk9, pdia3, pdia6, penk, pex10, pex12, pex13, pex2, pex5, phc1, phc2, phc3, pias1, pias3, pias4, piga, pigb, pigc, pigh, pigl, pigm, pign, pigp, pigq, pigv, pigw, pigx, pmm1, pmm2, pnpla2, pofut2, polb, pomgnt1, pomgnt2, pomk, pomp, pomt1, pomt2, ppp6c, ppp6r1, ppp6r3, prkcsh, prmt3, proc, pros1, proz, prss23, psma1, psma2, psma3, psma4, psma5, psma6, psma7, psmb1, psmb2, psmc1, psmc2, psmc3, psmc4, psmc5, psmc6, psmd1, psmd11, psmd12, psmd13, psmd14, psmd2, psmd3, psmd6, psmd7, psmd8, psmd9, psme1, psme2, psme3, psmg3, psmg4, pten, qsox1, rad23b, rae1, ranbp2, rangap1, rbbp5, rbbp7, rbx1, rccd1, rcn1, renbp, rhoa, rigi, ring1, riox1, rnf123, rnf152, rnf2, rnf20, rnf40, rnf7, rora, rpl8, rps2, rps23, rps27a, rps6, rraga, ruvbl1, rwdd1, satb1, satb2, sbspon, scfd1, scg2, scg3, scmh1, sdc2, sec13, sec22a, sec22c, sec23a, sec24a, sec24b, sec24c, sec24d, sec31a, sec31b, seh1l, senp1, senp8, serpina1, serpina10, serpinc1, serpind1, skic8, slc17a5, slc35a1, slc35a4, slc35c1, smad1, smad2, smad4, smad7, smurf2, socs2, socs3, socs5, socs6, sp110, sp3, sparc, spon1, spon2, spsb3, spsb4, sptan1, sptb, sptbn2, sptbn4, srd5a3, st3gal1, st3gal2, st3gal3, st3gal4, st3gal6, st6gal1, st6gal2, st6galnac3, st6galnac4, st6galnac5, st6galnac6, st8sia1, st8sia2, st8sia3, st8sia4, st8sia5, st8sia6, stam, stam2, stambp, stambpl1, stc2, sts, stx5, suds3, sumf1, sumf2, sumo2, sumo3, tab1, tada2b, taf10, taf9b, tdg, tfpt, tgfa, tgfbr1, thbs1, thbs2, thrb, thsd1, thsd4, thsd7a, thsd7b, timp1, tmed10, tmed2, tmed7, tmed9, tmem115, tnc, tnks2, top2a, tp53, tpr, traf2, traf3, traf6, trappc1, trappc10, trappc3, trappc4, trappc5, trappc9, trrap, ttll10, ttll11, ttll12, ttll2, ttll3, ttll4, ttll7, ttll9, tulp4, u2af2, uap1, uba1, uba52, uba6, ubc, ube2a, ube2b, ube2e3, ube2g2, ube2h, ube2i, ube2l3, ube2n, ube2r2, ube2z, ubxn1, ubxn7, uchl1, uchl3, uchl5, ufd1, umod.3, usp12, usp14, usp15, usp16, usp18, usp19, usp20, usp21, usp22, usp24, usp25, usp28, usp3, usp33, usp37, usp4, usp42, usp44, usp47, usp48, usp49, usp7, usp8, usp9x, vcan, vcp, vcpip1, vcpkmt, vdr, vwa1, wac, wdr20, wdr48, wdr5, wdtc1, wfs1, wsb1, wsb2, ykt6, yod1, yy1, zc3h15, zranb1